Peptidoglycan recycling in Rhodovulum strictum

Class: Cell wall biogenesis. Proteins placed by automatic annotation (unreviewed entries).

Member: anhydro-N-acetylmuramic acid kinase (EC 2.7.1.170). Genes: anmK (GH815_00505, A0A844BDW0)
  1,6-anhydro-N-acetyl-beta-muramate + ATP + H2O = N-acetyl-D-muramate 6-phosphate + ADP + H(+) [RHEA:24952]
